Pathway: Biotin metabolism - Streptomyces tubercidicus
KEGG pathway stud00780
Organism: Streptomyces tubercidicus (Prokaryotes > Bacteria > Actinomycetota > Streptomyces)
Genes are placed on KEGG's reference pathway by orthology. The organism may not use every step.
Class: Metabolism > Metabolism of cofactors and vitamins

Biotin (vitamin H or vitamin B7) is the essential cofactor of biotin-dependent carboxylases, such as pyruvate carboxylase and acetyl-CoA carboxylase. Mammals cannot synthesize biotin, while in bacteria, fungi, and plants it is synthesized from pimelate thioester through different pathways. In E. coli and many organisms, pimelate thioester is derived from malonyl-ACP. The pathway starts with the methylation to malonyl-ACP methyl ester, followed by the fatty acid chain elongation cycle to form pimeloyl-ACP methyl ester, which is then demethylated to form pimeloyl-ACP. Pimeloyl-ACP is converted to biotin through the final four steps in the biotin bicyclic ring assembly, which are conserved among biotin-producing organisms. In B. subtilis, biotin is derived from pimeloyl-ACP formed by oxidative cleavage of long-chain acyl-ACPs. Some bacteria synthesize biotin from pimeloyl-CoA derived from pimelate. Biotin is covalently attached to biotin-dependent carboxylase by biotin protein ligase, also known as holocarboxylase synthase in mammals, to form an active holocarboxylase. After degradation of the biotinylated carboxylase into biocytin, it is further degraded by biotinidase to release free biotin, which is recycled in holocarboxylase synthesis. Biotin is catabolized by beta-oxidation of the valeric acid side chain or oxidation of sulfur in the heterocyclic ring.

[Biotin biosynthesis, pimeloyl-ACP/CoA => biotin (module M00123, complete in this genome)]
(1) Pimeloyl-[acyl-carrier protein] => 8-Amino-7-oxononanoate. Pimeloyl-[acyl-carrier protein] + L-Alanine <=> 8-Amino-7-oxononanoate + Acyl-carrier protein + CO2 (R10124, EC 2.3.1.47). Catalysed by 8-amino-7-oxononanoate synthase: STRTU_000386.
(2) New starting compound: Pimeloyl-CoA => 8-Amino-7-oxononanoate. Pimeloyl-CoA + L-Alanine <=> 8-Amino-7-oxononanoate + CoA + CO2 (R03210, EC 2.3.1.47). Catalysed by 8-amino-7-oxononanoate synthase: STRTU_000386.
(3) 8-Amino-7-oxononanoate => 7,8-Diaminononanoate. S-Adenosyl-L-methionine + 8-Amino-7-oxononanoate <=> S-Adenosyl-4-methylthio-2-oxobutanoate + 7,8-Diaminononanoate (R03231, EC 2.6.1.62). Catalysed by adenosylmethionine---8-amino-7-oxononanoate aminotransferase: STRTU_000388.
(4) 7,8-Diaminononanoate => Dethiobiotin. ATP + 7,8-Diaminononanoate + CO2 <=> ADP + Orthophosphate + Dethiobiotin (R03182, EC 6.3.3.3). Catalysed by dethiobiotin synthetase: bioD (STRTU_000389).
(5) Dethiobiotin => Biotin. Dethiobiotin + Sulfur donor + 2 S-Adenosyl-L-methionine + 2 e- + 2 H+ <=> Biotin + 2 L-Methionine + 2 5'-Deoxyadenosine (R01078, EC 2.8.1.6). Catalysed by biotin synthase: bioB (STRTU_000387).

[Further reactions]
- Malonyl-[acp] methyl ester => 3-Ketoglutaryl-[acp] methyl ester. Malonyl-[acp] methyl ester + Malonyl-[acyl-carrier protein] <=> 3-Ketoglutaryl-[acp] methyl ester + CO2 + Acyl-carrier protein (R10115, EC 2.3.1.179). Catalysed by 3-oxoacyl-[acyl-carrier-protein] synthase II: fabF (STRTU_004941).
- 3-Ketoglutaryl-[acp] methyl ester => 3-Hydroxyglutaryl-[acp] methyl ester. 3-Ketoglutaryl-[acp] methyl ester + NADPH + H+ <=> 3-Hydroxyglutaryl-[acp] methyl ester + NADP+ (R10116, EC 1.1.1.100). Catalysed by 3-oxoacyl-[acyl-carrier protein] reductase: STRTU_001192, STRTU_001203, STRTU_001268, STRTU_001269, STRTU_001322, STRTU_001510, STRTU_004256, STRTU_005545, fabG (STRTU_005572), STRTU_005765, fabG (STRTU_006464).
- Glutaryl-[acp] methyl ester => 3-Ketopimeloyl-[acp] methyl ester. Glutaryl-[acp] methyl ester + Malonyl-[acyl-carrier protein] <=> 3-Ketopimeloyl-[acp] methyl ester + CO2 + Acyl-carrier protein (R10119, EC 2.3.1.179). Catalysed by 3-oxoacyl-[acyl-carrier-protein] synthase II: fabF.
- 3-Ketopimeloyl-[acp] methyl ester => 3-Hydroxypimeloyl-[acp] methyl ester. 3-Ketopimeloyl-[acp] methyl ester + NADPH + H+ <=> 3-Hydroxypimeloyl-[acp] methyl ester + NADP+ (R10120, EC 1.1.1.100). Catalysed by 3-oxoacyl-[acyl-carrier protein] reductase: STRTU_001192, STRTU_001203, STRTU_001268, STRTU_001269, STRTU_001322, STRTU_001510, STRTU_004256, STRTU_005545, fabG, STRTU_005765.
- 8-Amino-7-(carboxyamino)nonanoate => Dethiobiotin. 8-Amino-7-(carboxyamino)nonanoate + ATP <=> Dethiobiotin + ADP + Orthophosphate (R12934, EC 6.3.3.3). Catalysed by dethiobiotin synthetase: bioD.
- Biotin => Biotinyl-5'-AMP. ATP + Biotin <=> Diphosphate + Biotinyl-5'-AMP (R01074, EC 6.3.4.15). Catalysed by BirA family transcriptional regulator, biotin operon repressor / biotin---[acetyl-CoA-carboxylase] ligase: STRTU_002540.
- Biotinyl-5'-AMP => Holo-[carboxylase]. Biotinyl-5'-AMP + Apo-[carboxylase] <=> AMP + Holo-[carboxylase] (R05145, EC 6.3.4.15). Catalysed by BirA family transcriptional regulator, biotin operon repressor / biotin---[acetyl-CoA-carboxylase] ligase: STRTU_002540.

[Compounds on the reference map, across all species]
L-Lysine; Urea; Biotin; 7,8-Diaminononanoate; Pimeloyl-CoA; 8-Amino-7-oxononanoate; Malonyl-[acyl-carrier protein]; Biotinyl-CoA; Dethiobiotin; Pimelate; Biocytin; Biotinyl-5'-AMP; Holo-[carboxylase]; Malonyl-[acp] methyl ester; Pimeloyl-[acyl-carrier protein]; Pimeloyl-[acyl-carrier protein] methyl ester; 3-Ketoglutaryl-[acp] methyl ester; 3-Hydroxyglutaryl-[acp] methyl ester; Enoylglutaryl-[acp] methyl ester; Glutaryl-[acp] methyl ester; 3-Ketopimeloyl-[acp] methyl ester; 3-Hydroxypimeloyl-[acp] methyl ester; Enoylpimeloyl-[acp] methyl ester; Bisnorbiotin; Tetranorbiotin; Biotin sulfoxide; Biotin sulfone; Long-chain acyl-[acyl-carrier protein]; 8-Amino-7-(carboxyamino)nonanoate

[Modules complete in this genome]
- Biotin biosynthesis, pimeloyl-ACP/CoA => biotin (M00123)

[Related pathways]
- Fatty acid biosynthesis; Lysine degradation
